UMP biosynthesis via salvage pathway in Pseudoclavibacter chungangensis

Class: Pyrimidine metabolism. Proteins placed by automatic annotation (unreviewed entries).

Sub-pathway: UMP from uracil
Step 1 of 1: uracil phosphoribosyltransferase (EC 2.4.2.9). Genes: upp (F8O01_11675, A0A7J5BQ34)
  UMP + diphosphate = 5-phospho-alpha-D-ribose 1-diphosphate + uracil [RHEA:13017]
